Biosynthesis of various plant secondary metabolites - Tolypothrix sp. PCC 7910
KEGG pathway toq00999
Organism: Tolypothrix sp. PCC 7910 (Prokaryotes > Bacteria > Cyanobacteriota > Tolypothrix)
Derived from the reference map by orthology, which does not show that the pathway is active here.
Class: Metabolism > Biosynthesis of other secondary metabolites

## Reactions
L-Methionine => S-Adenosyl-L-methionine. Orthophosphate + Diphosphate + S-Adenosyl-L-methionine <=> ATP + L-Methionine + H2O (R00177, EC 2.5.1.6). Catalysed by S-adenosylmethionine synthetase: HCG51_10310, HCG51_17880.
cis-beta-D-Glucosyl-2-hydroxycinnamate => cis-2-Hydroxycinnamate. cis-beta-D-Glucosyl-2-hydroxycinnamate + H2O <=> cis-2-Hydroxycinnamate + D-Glucose (R04998, EC 3.2.1.21). Catalysed by beta-glucosidase: HCG51_08580.
